One subsystem of 16bestgem Saccharina japonica, a genome-scale metabolic model of Saccharina japonica: 6 reactions and 33 genes.

- L-leucine + 2-oxoglutarate <=> L-glutamate + 4-methyl-2-oxopentanoate in the cytosol. L-Leucine:2-oxoglutarate aminotransferase, encoded by (SJ04586) or (SJ06412) or (SJ17677 and SJ03555) or (SJ17677) or (SJ03555).
- 4-methyl-2-oxopentanoate + coenzyme A + NAD+ => 3-methylbutanoyl-CoA + CO2 + NADH in the cytosol. 4-methyl-2-oxopentanoate dehydrogenase (acylating), encoded by (SJ11017) or (SJ11016) or (SJ18449).
- 3-methylbutanoyl-CoA + an oxidized electron-transfer flavoprotein + H+ => a reduced electron-transfer flavoprotein + 3-methylcrotonyl-CoA in the cytosol. 3-methylbutanoyl-CoA:(acceptor) oxidoreductase, encoded by SJ07241.
- 3-methylcrotonyl-CoA + hydrogencarbonate + ATP => 3-methylglutaconyl-CoA + ADP + phosphate + H+ in the cytosol. 3-Methylcrotonoyl-CoA:carbon-dioxide ligase (ADP-forming), encoded by (SJ02965) or (SJ00516 and SJ00515 and SJ18692) or (SJ19835 and SJ12008) or (SJ21564) or (SJ21923) or (SJ12870) or (SJ08104) or (SJ02214) or (SJ19835) or (SJ00516) or (SJ21923 and SJ21922) or (SJ12008) or (SJ20503 and SJ09609 and SJ09623 and SJ22653 and SJ09616 and SJ22654 and SJ02152 and SJ18169) or (SJ21922) or (SJ00515) or (SJ13597 and SJ09097) or (SJ12870 and SJ02214).
- (S)-3-hydroxy-3-methylglutaryl-CoA <=> H2O + 3-methylglutaconyl-CoA in the cytosol. (S)-3-Hydroxy-3-methylglutaryl-CoA hydro-lyase, encoded by (SJ07465) or (SJ06718).
- (S)-3-hydroxy-3-methylglutaryl-CoA => acetoacetate + acetyl-CoA in the cytosol. (S)-3-Hydroxy-3-methylglutaryl-CoA acetoacetate-lyase, encoded by (SJ00731) or (SJ21564).

Genes: SJ11017, SJ11016, SJ18449, SJ04586, SJ06412, SJ17677, SJ03555, SJ00731, SJ21564, SJ02965, SJ00516, SJ00515, SJ18692, SJ19835, SJ12008, SJ21923, SJ12870, SJ08104, SJ02214, SJ21922, SJ20503, SJ09609, SJ09623, SJ22653, SJ09616, SJ22654, SJ02152, SJ18169, SJ13597, SJ09097, SJ07465, SJ06718, SJ07241

Subsystem: L-leucine degradation I